L-leucine biosynthesis in Caloramator australicus RC3

Class: Amino-acid biosynthesis. Proteins placed by automatic annotation (unreviewed entries).

Sub-pathway: L-leucine from 3-methyl-2-oxobutanoate
Step 4 of 4: branched-chain-amino-acid transaminase (EC 2.6.1.42). Genes: CAAU_1324 (I7KU79)
  L-valine + 2-oxoglutarate = 3-methyl-2-oxobutanoate + L-glutamate [RHEA:24813]
  L-leucine + 2-oxoglutarate = 4-methyl-2-oxopentanoate + L-glutamate [RHEA:18321]
  L-isoleucine + 2-oxoglutarate = (S)-3-methyl-2-oxopentanoate + L-glutamate [RHEA:24801]
